LPS lipid A biosynthesis in Corallincola holothuriorum

Class: Bacterial outer membrane biogenesis. Proteins placed by automatic annotation (unreviewed entries).

Member: UDP-N-acetylglucosamine diphosphorylase (EC 2.7.7.23); glucosamine-1-phosphate N-acetyltransferase (EC 2.3.1.157). Genes: glmU (DU002_15325, A0A368N4K6)
  N-acetyl-alpha-D-glucosamine 1-phosphate + UTP + H(+) = UDP-N-acetyl-alpha-D-glucosamine + diphosphate [RHEA:13509]
  alpha-D-glucosamine 1-phosphate + acetyl-CoA = N-acetyl-alpha-D-glucosamine 1-phosphate + CoA + H(+) [RHEA:13725]
Member: UDP-3-O-(3-hydroxymyristoyl)glucosamine N-acyltransferase (EC 2.3.1.191). Genes: lpxD (DU002_13930, A0A368NF84)
  a UDP-3-O-[(3R)-3-hydroxyacyl]-alpha-D-glucosamine + a (3R)-hydroxyacyl-[ACP] = a UDP-2-N,3-O-bis[(3R)-3-hydroxyacyl]-alpha-D-glucosamine + holo-[ACP] + H(+) [RHEA:53836]
Member: lipid-A-disaccharide synthase (EC 2.4.1.182). Genes: lpxB (DU002_13945, A0A368NHJ5)
  a lipid X + a UDP-2-N,3-O-bis[(3R)-3-hydroxyacyl]-alpha-D-glucosamine = a lipid A disaccharide + UDP + H(+) [RHEA:67828]
